Tetrahydrofolate interconversion in Falseniella ignava CCUG 37419

Class: One-carbon metabolism. Proteins placed by automatic annotation (unreviewed entries).

Member: glycine hydroxymethyltransferase (EC 2.1.2.1). Genes: glyA (HMPREF9707_00382, K1M0X6)
  (6R)-5,10-methylene-5,6,7,8-tetrahydrofolate + glycine + H2O = (6S)-5,6,7,8-tetrahydrofolate + L-serine [RHEA:15481]
Member: formate--tetrahydrofolate ligase (EC 6.3.4.3). Genes: fhs (HMPREF9707_00538, K1LS44)
  (6S)-5,6,7,8-tetrahydrofolate + formate + ATP = (6R)-10-formyltetrahydrofolate + ADP + phosphate [RHEA:20221]
Member: methenyltetrahydrofolate cyclohydrolase (EC 3.5.4.9); methylenetetrahydrofolate dehydrogenase (NADP(+)) (EC 1.5.1.5). Genes: folD (HMPREF9707_01549, K1LGT9)
  (6R)-5,10-methenyltetrahydrofolate + H2O = (6R)-10-formyltetrahydrofolate + H(+) [RHEA:23700]
  (6R)-5,10-methylene-5,6,7,8-tetrahydrofolate + NADP(+) = (6R)-5,10-methenyltetrahydrofolate + NADPH [RHEA:22812]
